Cell cycle organisation > organelle division > plastid division > peptidoglycan system
Miscanthus sinensis, MapMan bin assignment (PLAZA 5.0)

Identifier: 13.6.1.8
Parent bin: Cell cycle organisation > organelle division > plastid division
Child terms with annotated genes: Cell cycle organisation > organelle division > plastid division > peptidoglycan system > UDP-N-acetylmuramic acid pentapeptide formation (4); Cell cycle organisation > organelle division > plastid division > peptidoglycan system > GlcNAc:UDP-N-acetylmuramic acid pentapeptide-PP-undecaprenol formation (3)

Cell cycle organisation > organelle division > plastid division > peptidoglycan system > UDP-N-acetylmuramic acid pentapeptide formation (4):
MisinT202000, Misin04G406100, Misin01G288600, Misin02G278200

Cell cycle organisation > organelle division > plastid division > peptidoglycan system > GlcNAc:UDP-N-acetylmuramic acid pentapeptide-PP-undecaprenol formation (3):
Misin06G016900 Misin05G025800 Misin05G160900
